Organism: Arabidopsis halleri

Inferred computationally, by protein orthology, from the curated rice pathway; names of forms and residue numbers follow that pathway's proteins.

Steps in order:

Step 1. Aromatic-L-amino-acid decarboxylase
Reaction: L-Trp => CO2 + tryptamine
Compartment: cytosol
Catalyst: Homologues of Tryptophan decarboxylase (LOC_OS07G25590.1), aromatic-L-amino-acid decarboxylase activity (EC 4.1.1.28)
Where:
  L-Trp = L-tryptophan zwitterion
  Homologues of Tryptophan decarboxylase (LOC_OS07G25590.1) = any of g04378, g25857
Followed by: step 2
Leads on, in another pathway, to: tryptamine+O2+NADPH->N-hydroxyl-tryptamine+H2O+NADP+

Step 2. Strictosidine synthase
Reaction: tryptamine + secologanin => strictosidine + H2O
Compartment: cytosol
Catalyst: strictosidine synthase, strictosidine synthase activity (EC 3.5.99.13)
Where:
  strictosidine = 3alpha(S)-strictosidine
  strictosidine synthase = any of Homologues of strictosidine synthase (LOC_OS10G39710.1), Homologues of strictosidine synthase (LOC_OS03G53950.1), g22849, g24491
  Homologues of strictosidine synthase (LOC_OS10G39710.1) = any of g14882, g14884, g14883, g14881
  Homologues of strictosidine synthase (LOC_OS03G53950.1) = any of g11978, g18253

Genes (10): g04378, g11978, g14881, g14882, g14883, g14884, g18253, g22849, g24491, g25857

Pathway: Secologanin and strictosidine biosynthesis
Plant Reactome R-AHA-1119438; GO: terpenoid biosynthetic process (GO:0016114)

Part of: Secondary metabolism